Organism: Quercus lobata
Source: MapMan bin assignment (PLAZA 5.0)

Genes assigned to this bin (1):
- UBP27 (ubiquitin-specific protease 27)

MapMan bin: Protein homeostasis > ubiquitin-proteasome system > ubiquitin-fold protein deconjugation > ubiquitin deconjugation > UBP deubiquitinase activities > deubiquitinase (UBP27)
Identifier: 19.2.3.1.1.12
Parent bin: Protein homeostasis > ubiquitin-proteasome system > ubiquitin-fold protein deconjugation > ubiquitin deconjugation > UBP deubiquitinase activities
